7,8-dihydroneopterin triphosphate biosynthesis in Microterricola gilva

Class: Cofactor biosynthesis. Proteins placed by automatic annotation (unreviewed entries).

Sub-pathway: 7,8-dihydroneopterin triphosphate from GTP
Step 1 of 1: GTP cyclohydrolase I (EC 3.5.4.16). Genes: folE (EV379_2510, A0A4Q8APQ6), folE (EV379_0298, A0A4V2GAG2)
  GTP + H2O = 7,8-dihydroneopterin 3'-triphosphate + formate + H(+) [RHEA:17473]
